Organism: Peribacillus deserti. Proteins placed by automatic annotation (unreviewed entries).

Sub-pathway: phosphatidylglycerol from CDP-diacylglycerol
Step 1 of 2: CDP-diacylglycerol--glycerol-3-phosphate 1-phosphatidyltransferase (EC 2.7.8.5). Genes: pgsA (CUU66_01810, A0A2N5MB89)
  a CDP-1,2-diacyl-sn-glycerol + sn-glycerol 3-phosphate = a 1,2-diacyl-sn-glycero-3-phospho-(1'-sn-glycero-3'-phosphate) + CMP + H(+) [RHEA:12593]

Pathway: phosphatidylglycerol biosynthesis (phospholipid metabolism) in Peribacillus deserti.
